MapMan bin: Polyamine metabolism > cadaverine biosynthesis
Species: Petunia axillaris
Database: MapMan bin assignment (PLAZA 5.0)
Identifier: 8.3
Parent bin: Polyamine metabolism
Child terms with annotated genes: Polyamine metabolism > cadaverine biosynthesis > lysine decarboxylase (4)

Polyamine metabolism > cadaverine biosynthesis > lysine decarboxylase (4):
Peaxi162Scf00320g00411, Peaxi162Scf00320g00412, Peaxi162Scf00320g00316, Peaxi162Scf00320g00317
